A KEGG organism pathway
Organism: Altererythrobacter sp. B11 (Prokaryotes > Bacteria > Alphaproteobacteria > Altererythrobacter)
Projected from a reference pathway through KEGG orthologs, so not all of it need apply to this organism.

Reaction sequence 1 (genes listed for only part of it)
Step 1: L-Glutamate => 4-Aminobutanoate. Reaction R00261. No gene is listed for this step.
Step 2: 4-Aminobutanoate <=> Succinate semialdehyde. 4-Aminobutanoate + 2-Oxoglutarate <=> Succinate semialdehyde + L-Glutamate (R01648, EC 2.6.1.19). Catalysed by 4-aminobutyrate aminotransferase / (S)-3-amino-2-methylpropionate transaminase / 5-aminovalerate transaminase: AEB_P3124.
Step 3: Succinate semialdehyde => Succinate. Succinate semialdehyde + NAD+ + H2O <=> Succinate + NADH + H+ (R00713, EC 1.2.1.16). Catalysed by succinate-semialdehyde dehydrogenase / glutarate-semialdehyde dehydrogenase: AEB_P0978, AEB_P2450, AEB_P3125. Alternatively: Succinate semialdehyde + NADP+ + H2O <=> Succinate + NADPH + H+ (R00714, EC 1.2.1.16, 1.2.1.79). Catalysed by succinate-semialdehyde dehydrogenase / glutarate-semialdehyde dehydrogenase: AEB_P0978, AEB_P2450, AEB_P3125.

Further reactions
* L-Glutamate <=> Ammonia + 2-Oxoglutarate. L-Glutamate + NAD+ + H2O <=> 2-Oxoglutarate + Ammonia + NADH + H+ (R00243, EC 1.4.1.2). Catalysed by glutamate dehydrogenase: AEB_P0366.
* L-Glutamate <=> Ammonia + 2-Oxoglutarate. L-Glutamate + NADP+ + H2O <=> 2-Oxoglutarate + Ammonia + NADPH + H+ (R00248, EC 1.4.1.13). Catalysed by glutamate synthase (NADPH) large chain: AEB_P0338; glutamate synthase (NADPH) small chain: AEB_P0339.
* L-Glutamine + 2-Oxoglutarate => L-Glutamate. 2 L-Glutamate + NADP+ <=> L-Glutamine + 2-Oxoglutarate + NADPH + H+ (R00114, EC 1.4.1.13). Catalysed by glutamate synthase (NADPH) large chain: AEB_P0338; glutamate synthase (NADPH) small chain: AEB_P0339.
* L-Glutamate => L-Glutamine. ATP + L-Glutamate + Ammonia <=> ADP + Orthophosphate + L-Glutamine (R00253, EC 6.3.1.2). Catalysed by glutamine synthetase: AEB_P3276.
* L-Glutamine => Ammonia + L-Glutamate. L-Glutamine + H2O <=> L-Glutamate + Ammonia (R00256, EC 3.5.1.2, 6.3.5.5). Catalysed by carbamoyl-phosphate synthase large subunit: AEB_P1887; carbamoyl-phosphate synthase small subunit: AEB_P1884; phosphoribosylformylglycinamidine synthase subunit PurQ / glutaminase: AEB_P3011.
* L-Glutamine => Carbamoyl phosphate. 2 ATP + L-Glutamine + HCO3- + H2O <=> 2 ADP + Orthophosphate + L-Glutamate + Carbamoyl phosphate (R00575, EC 6.3.5.5). Catalysed by carbamoyl-phosphate synthase large subunit: AEB_P1887; carbamoyl-phosphate synthase small subunit: AEB_P1884.
* L-Glutamine => D-Glucosamine 6-phosphate. L-Glutamine + D-Fructose 6-phosphate <=> L-Glutamate + D-Glucosamine 6-phosphate (R00768, EC 2.6.1.16). Catalysed by glutamine---fructose-6-phosphate transaminase (isomerizing): AEB_P1717.
* L-Glutamine => 5-Phosphoribosylamine. 5-Phosphoribosylamine + Diphosphate + L-Glutamate <=> L-Glutamine + 5-Phospho-alpha-D-ribose 1-diphosphate + H2O (R01072, EC 2.4.2.14). Catalysed by amidophosphoribosyltransferase: AEB_P1763.
* (S)-1-Pyrroline-5-carboxylate <=> L-Glutamate. (S)-1-Pyrroline-5-carboxylate + NAD+ + 2 H2O <=> L-Glutamate + NADH + H+ (R00707, EC 1.2.1.88). Catalysed by RHH-type transcriptional regulator, proline utilization regulon repressor / proline dehydrogenase / delta 1-pyrroline-5-carboxylate dehydrogenase: AEB_P0918.
* (S)-1-Pyrroline-5-carboxylate <=> L-Glutamate. (S)-1-Pyrroline-5-carboxylate + NADP+ + 2 H2O <=> L-Glutamate + NADPH + H+ (R00708, EC 1.2.1.88). Catalysed by RHH-type transcriptional regulator, proline utilization regulon repressor / proline dehydrogenase / delta 1-pyrroline-5-carboxylate dehydrogenase: AEB_P0918.
* Pyruvate => L-Alanine. L-Alanine + NAD+ + H2O <=> Pyruvate + Ammonia + NADH + H+ (R00396, EC 1.4.1.1). Catalysed by alanine dehydrogenase: AEB_P0304.
* L-Aspartate <=> Oxaloacetate. L-Aspartate + 2-Oxoglutarate <=> Oxaloacetate + L-Glutamate (R00355, EC 2.6.1.1). Catalysed by aspartate aminotransferase: AEB_P0316.
* L-Aspartate => Oxaloacetate. L-Aspartate + H2O + Oxygen <=> Oxaloacetate + Ammonia + Hydrogen peroxide (R00357, EC 1.4.3.16). Catalysed by L-aspartate oxidase: AEB_P0199.
* L-Asparagine => L-Aspartate. L-Asparagine + H2O <=> L-Aspartate + Ammonia (R00485, EC 3.5.1.1). Catalysed by L-asparaginase / beta-aspartyl-peptidase: AEB_P3553.
* L-Aspartate <=> D-Aspartate (R00491, EC 5.1.1.13). Catalysed by aspartate racemase: AEB_P2856.
* L-Aspartate <=> L-Asparagine. ATP + L-Aspartate + L-Glutamine + H2O <=> AMP + Diphosphate + L-Asparagine + L-Glutamate (R00578, EC 6.3.5.4). Catalysed by asparagine synthase (glutamine-hydrolysing): AEB_P2363, AEB_P2112, AEB_P0858.
* L-Aspartate => N6-(1,2-Dicarboxyethyl)-AMP. GTP + IMP + L-Aspartate <=> GDP + Orthophosphate + N6-(1,2-Dicarboxyethyl)-AMP (R01135, EC 6.3.4.4). Catalysed by adenylosuccinate synthase: AEB_P1385.
* N6-(1,2-Dicarboxyethyl)-AMP => Fumarate. N6-(1,2-Dicarboxyethyl)-AMP <=> Fumarate + AMP (R01083, EC 4.3.2.2). Catalysed by adenylosuccinate lyase: AEB_P1534.
* L-Aspartate => N-Carbamoyl-L-aspartate. Carbamoyl phosphate + L-Aspartate <=> Orthophosphate + N-Carbamoyl-L-aspartate (R01397, EC 2.1.3.2). Catalysed by aspartate carbamoyltransferase catalytic subunit: AEB_P3374.
* L-Aspartate => N-(L-Arginino)succinate. ATP + L-Citrulline + L-Aspartate <=> AMP + Diphosphate + N-(L-Arginino)succinate (R01954, EC 6.3.4.5). Catalysed by argininosuccinate synthase: AEB_P1686.
* N-(L-Arginino)succinate => Fumarate. N-(L-Arginino)succinate <=> Fumarate + L-Arginine (R01086, EC 4.3.2.1). Catalysed by argininosuccinate lyase: AEB_P1388.

Compounds on the reference map, across all species
Ammonia; Pyruvate; L-Glutamate; 2-Oxoglutarate; Oxaloacetate; L-Alanine; Succinate; L-Aspartate; L-Glutamine; Fumarate; L-Asparagine; Citrate; Carbamoyl phosphate; Succinate semialdehyde; 4-Aminobutanoate; D-Glucosamine 6-phosphate; D-Aspartate; N-Carbamoyl-L-aspartate; 2-Oxoglutaramate; N-Acetyl-L-aspartate; 2-Oxosuccinamate; 5-Phosphoribosylamine; N-(L-Arginino)succinate; N6-(1,2-Dicarboxyethyl)-AMP; (S)-1-Pyrroline-5-carboxylate; N-Acetylaspartylglutamate; beta-Citryl-L-glutamate; N-Acetylaspartylglutamylglutamate

This pathway is Alanine, aspartate and glutamate metabolism - Altererythrobacter sp. B11.
KEGG pathway alb00250
Class: Metabolism > Amino acid metabolism

Related pathways
* Glycolysis / Gluconeogenesis; Citrate cycle (TCA cycle); Arginine biosynthesis; Purine metabolism; Pyrimidine metabolism; Glycine, serine and threonine metabolism; Monobactam biosynthesis; Lysine biosynthesis; Arginine and proline metabolism; Histidine metabolism; beta-Alanine metabolism; Cyanoamino acid metabolism; D-Amino acid metabolism; Glutathione metabolism; Amino sugar and nucleotide sugar metabolism; Pyruvate metabolism; Glyoxylate and dicarboxylate metabolism; Butanoate metabolism; C5-Branched dibasic acid metabolism; Nicotinate and nicotinamide metabolism; Pantothenate and CoA biosynthesis; Porphyrin metabolism; Nitrogen metabolism
